Organism: Calamus simplicifolius
Source: MapMan bin assignment (PLAZA 5.0)

Genes assigned to this bin (3):
- CALSI_Maker00007385
- CALSI_Maker00041777
- CALSI_Maker00010672

MapMan bin: Redox homeostasis > tocopherol biosynthesis > MPBQ-methyltransferase (VTE3)
Identifier: 10.6.4
Parent bin: Redox homeostasis > tocopherol biosynthesis
